L-phenylalanine degradation in Gillisia mitskevichiae

Class: Amino-acid degradation. Proteins placed by automatic annotation (unreviewed entries).

Other members. Genes: BC962_1829 (A0A495PUC1)
